AGORA2 Bordetella hinzii F582: Benzoate degradation
Organism: Bordetella hinzii F582
6 reactions and 11 genes.

1. 2-Oxo-2,5-dihydrofuran-5-acetate delta3-delat2-isomerase (25K5O2AI), EC 5.3.3.4
   Muconolactone <-> 5-Oxo-4,5-dihydrofuran-2-acetate  (cytosol)
   Genes: Bordetella_hinzii_F582__.RAST.CDS.364
   MetaNetX MNXR3657

2. 3-oxoadipate enol-lactone hydrolase (OXOAEL), EC 3.1.1.24
   5-Oxo-4,5-dihydrofuran-2-acetate + Water -> 3-Oxoadipate + proton  (cytosol)
   Genes: Bordetella_hinzii_F582__.RAST.CDS.3149 or Bordetella_hinzii_F582__.RAST.CDS.362 or Bordetella_hinzii_F582__.RAST.CDS.3693
   MetaNetX MNXR4008

3. protocatechuate 3,4-dioxygenase (34DCCBR), EC 1.13.11.3
   Protocatechuate + O2 -> 3-Carboxy-cis,cis-muconate + 2 proton  (cytosol)
   Genes: Bordetella_hinzii_F582__.RAST.CDS.866 or Bordetella_hinzii_F582__.RAST.CDS.867
   MetaNetX MNXR4119

4. 2-Carboxy-2,5-dihydro-5-oxofuran-2-acetate lyase (decyclizing) (PCAB), EC 5.5.1.2
   2-Carboxy-2,5-dihydro-5-oxofuran-2-acetate <-> 3-Carboxy-cis,cis-muconate + proton  (cytosol)
   Genes: Bordetella_hinzii_F582__.RAST.CDS.865
   MetaNetX MNXR3655

5. 4-carboxymuconolactone decarboxylase (CMLDC), EC 4.1.1.44
   2-Carboxy-2,5-dihydro-5-oxofuran-2-acetate + proton -> 5-Oxo-4,5-dihydrofuran-2-acetate + Carbon dioxide  (cytosol)
   Genes: Bordetella_hinzii_F582__.RAST.CDS.864 or Bordetella_hinzii_F582__.RAST.CDS.654
   MetaNetX MNXR228

6. muconate cycloisomerase (MUCCYCI), EC 5.5.1.1
   cis,cis-Muconate + proton <-> mucolactone  (cytosol)
   Genes: Bordetella_hinzii_F582__.RAST.CDS.4026 or Bordetella_hinzii_F582__.RAST.CDS.3712
   MetaNetX MNXR3656

Genes: Bordetella_hinzii_F582__.RAST.CDS.364, Bordetella_hinzii_F582__.RAST.CDS.866, Bordetella_hinzii_F582__.RAST.CDS.867, Bordetella_hinzii_F582__.RAST.CDS.864, Bordetella_hinzii_F582__.RAST.CDS.654, Bordetella_hinzii_F582__.RAST.CDS.4026, Bordetella_hinzii_F582__.RAST.CDS.3712, Bordetella_hinzii_F582__.RAST.CDS.3149, Bordetella_hinzii_F582__.RAST.CDS.362, Bordetella_hinzii_F582__.RAST.CDS.3693, Bordetella_hinzii_F582__.RAST.CDS.865